Chromatin organisation > DNA methylation > RNA-directed DNA methylation (RdDM) pathway > ssRNA polymerase (RDR2)
Brassica napus, MapMan bin assignment (PLAZA 5.0)

Identifier: 12.5.1.9
Parent bin: Chromatin organisation > DNA methylation > RNA-directed DNA methylation (RdDM) pathway

Genes assigned to this bin (2):
- A09p28070
- C09p35570
